Organism: Acromyrmex charruanus. Proteins placed by automatic annotation (unreviewed entries).

Sub-pathway: L-asparagine from L-aspartate (L-Gln route)
Step 1 of 1: asparagine synthase (glutamine-hydrolyzing) (EC 6.3.5.4). Genes: Asns (G6Z76_0009370, A0A836GE20)
  L-aspartate + L-glutamine + ATP + H2O = L-asparagine + L-glutamate + AMP + diphosphate + H(+) [RHEA:12228]

Pathway: L-asparagine biosynthesis (amino-acid biosynthesis) in Acromyrmex charruanus.
